Nitrogen metabolism in Kalmanozyma brasiliensis GHG001

Class: Energy metabolism. Proteins placed by automatic annotation (unreviewed entries).

Member: glutamate synthase (NADH) (EC 1.4.1.14). Genes: PSEUBRA_SCAF19g03324 (V5GQ69)
  2 L-glutamate + NAD(+) = L-glutamine + 2-oxoglutarate + NADH + H(+) [RHEA:13753]
